A KEGG organism pathway
Organism: Methylocystis sp. MJC1 (Prokaryotes > Bacteria > Alphaproteobacteria > Methylocystis)
Projected from a reference pathway through KEGG orthologs, so not all of it need apply to this organism.
Only part of this genome's gene assignments is listed here.

[Reaction sequence 1]
(1) Acetyl-CoA <=> Acetyl phosphate. Acetyl-CoA + Orthophosphate <=> CoA + Acetyl phosphate (R00230, EC 2.3.1.8). Catalysed by phosphate acetyltransferase: OGR47_03895.
(2) Acetyl phosphate <=> Acetate. ATP + Acetate <=> ADP + Acetyl phosphate (R00315, EC 2.7.2.1). Catalysed by acetate kinase: OGR47_04265.

[Further reactions]
* L-Glutamate => 2-Oxoglutarate. L-Glutamate + NAD+ + H2O <=> 2-Oxoglutarate + Ammonia + NADH + H+ (R00243, EC 1.4.1.2). Catalysed by glutamate dehydrogenase: OGR47_07155.
* L-Alanine <=> Pyruvate. L-Alanine + NAD+ + H2O <=> Pyruvate + Ammonia + NADH + H+ (R00396, EC 1.4.1.1). Catalysed by alanine dehydrogenase: ald (OGR47_04140).

Name of this pathway: Taurine and hypotaurine metabolism - Methylocystis sp. MJC1
KEGG pathway memc00430
Class: Metabolism > Metabolism of other amino acids

[Modules complete in this genome]
* Phosphate acetyltransferase-acetate kinase pathway, acetyl-CoA => acetate (M00579)
